L-tryptophan biosynthesis in Salinibacter ruber DSM 13855

Class: Amino-acid biosynthesis. Proteins placed by automatic annotation (unreviewed entries).

Sub-pathway: L-tryptophan from chorismate
Step 1 of 5: anthranilate synthase (EC 4.1.3.27). Genes: trpE (SRU_1662, Q2S200)
  chorismate + L-glutamine = anthranilate + pyruvate + L-glutamate + H(+) [RHEA:21732]
Step 5 of 5: tryptophan synthase (EC 4.2.1.20). Genes: trpB (SRU_1669, Q2S1Z3)
  (1S,2R)-1-C-(indol-3-yl)glycerol 3-phosphate + L-serine = D-glyceraldehyde 3-phosphate + L-tryptophan + H2O [RHEA:10532]
